MapMan bin: RNA processing > pre-mRNA splicing > spliceosome-associated non-snRNP factor activities > splicing factor (RSZ32/33)
Species: Helianthus annuus
Database: MapMan bin assignment (PLAZA 5.0)
Identifier: 16.2.6.5
Parent bin: RNA processing > pre-mRNA splicing > spliceosome-associated non-snRNP factor activities

Genes assigned to this bin (2):
- HanXRQChr14g0460761
- HanXRQChr08g0219481
